Pathway: Mismatch repair - Pseudochrobactrum sp. XF203
KEGG pathway psxf03430
Organism: Pseudochrobactrum sp. XF203 (Prokaryotes > Bacteria > Alphaproteobacteria > Pseudochrobactrum)
Derived from the reference map by orthology, which does not show that the pathway is active here.
Class: Genetic Information Processing > Replication and repair

## Genes
* mutS (LDL70_00645): (GenBank) DNA mismatch repair protein MutS [K03555]
* mutL (LDL70_03245): (GenBank) DNA mismatch repair endonuclease MutL [K03572]
* LDL70_09970: UvrD-helicase domain-containing protein [K03657; EC 5.6.2.4]
* xseA (LDL70_03060): (GenBank) exodeoxyribonuclease VII large subunit [K03601; EC 3.1.11.6]
* LDL70_03575: exodeoxyribonuclease VII small subunit [K03602; EC 3.1.11.6]
* recJ (LDL70_09390): (GenBank) single-stranded-DNA-specific exonuclease RecJ [K07462; EC 3.1.-.-]
* LDL70_05560: single-stranded DNA-binding protein [K03111]
* dnaE (LDL70_05525): (GenBank) DNA polymerase III subunit alpha [K02337; EC 2.7.7.7]
* dnaN (LDL70_00010): (GenBank) DNA polymerase III subunit beta [K02338; EC 2.7.7.7]
* LDL70_00105: DNA polymerase III subunit gamma/tau [K02343; EC 2.7.7.7]
* holA (LDL70_15020): (GenBank) DNA polymerase III subunit delta [K02340; EC 2.7.7.7]
* LDL70_06840: DNA polymerase III subunit delta' [K02341; EC 2.7.7.7]
* LDL70_02230: 3'-5' exonuclease [K02342; EC 2.7.7.7]
* dnaQ (LDL70_15095): (GenBank) DNA polymerase III subunit epsilon [K02342; EC 2.7.7.7]
* LDL70_17950: 3'-5' exonuclease [K02342; EC 2.7.7.7]
* LDL70_04740: DNA polymerase III subunit chi [K02339; EC 2.7.7.7]
* ligA (LDL70_10020): (GenBank) NAD-dependent DNA ligase LigA [K01972; EC 6.5.1.2]
